A KEGG organism pathway
Organism: Neobacillus nitrireducens OS1-33 (Prokaryotes > Bacteria > Bacilli > Caryophanales)
Derived from the reference map by orthology, which does not show that the pathway is active here.
Only part of this genome's gene assignments is listed here.

[Reactions]
- Phenylpyruvate <=> L-Phenylalanine. L-Phenylalanine + 2-Oxoglutarate <=> Phenylpyruvate + L-Glutamate (R00694, EC 2.6.1.9). Catalysed by histidinol-phosphate aminotransferase: hisC (RCG22_23690).

Name of this pathway: Phenylalanine metabolism - Neobacillus nitrireducens OS1-33
KEGG pathway nnr00360
Class: Metabolism > Amino acid metabolism
